Lipopolysaccharide biosynthesis in Litoreibacter halocynthiae

Class: Bacterial outer membrane biogenesis. Proteins placed by automatic annotation (unreviewed entries).

Member: 3-deoxy-8-phosphooctulonate synthase (EC 2.5.1.55). Genes: kdsA (BDE40_2783, A0A4R7LFC1)
  D-arabinose 5-phosphate + phosphoenolpyruvate + H2O = 3-deoxy-alpha-D-manno-2-octulosonate-8-phosphate + phosphate [RHEA:14053]
